Organism: Mus musculus (translated from human by orthology)

Regulation collected from pathway and interaction resources:
1. Ar (Androgen receptor) regulates transcription of [this gene product] [HTRIdb; PMID 20610535]

Target: Rtl3
Identifier: Q6P1Y1
Protein name: Retrotransposon Gag-like protein 3